NAD(+) biosynthesis in Pseudoleptotrichia goodfellowii F0264

Class: Cofactor biosynthesis. Proteins placed by automatic annotation (unreviewed entries).

Sub-pathway: nicotinate D-ribonucleotide from nicotinate
Step 1 of 1: nicotinate phosphoribosyltransferase (EC 6.3.4.21). Genes: HMPREF0554_0495 (D0GPW1)
  5-phospho-alpha-D-ribose 1-diphosphate + nicotinate + ATP + H2O = nicotinate beta-D-ribonucleotide + ADP + phosphate + diphosphate [RHEA:36163]
